Organism: Chenopodium quinoa
Source: MapMan bin assignment (MapMan store resource 546)

Genes assigned to this bin (2):
- aur62014867-ra
- aur62031073-ra

MapMan bin: Carbohydrate metabolism > sucrose metabolism > triose-phosphate translocation > triose phosphate:phosphate translocator
Identifier: 3.1.1.1
Parent bin: Carbohydrate metabolism > sucrose metabolism > triose-phosphate translocation
